ASS1: predicted functional interactions
Reactome functional interaction network. Organism: Homo sapiens.

- ASS1 has a predicted functional interaction (classifier score) with ASNS (0.89), GAPDH (0.88), GBP2 (0.91), NAMPT (0.91), PHGDH (0.89).